EMBL GEMs Bacillus anthracis str Sterne: Phosphate and sulfur
Organism: Bacillus anthracis str Sterne
8 reactions and 2 genes.
The model file names no subsystems; reactions are grouped by the subsystem or pathway that their identifiers have in BiGG, VMH, KEGG or MetaCyc, so a group may be only a fragment of its pathway.

- O2 + Ethanesulfonate + Flavin mononucleotide reduced -> Acetaldehyde + FMN + H+ + H2O + Sulfite in the cytosol. FMN dependent monooxygenase  ethanesulfonate, encoded by YP_028969.1.
- 4 H+ + 3 NADPH + Sulfite -> 3 H2O + Hydrogen sulfide + 3 NADP+ in the cytosol. Sulfite reductase  NADPH2 (EC 1.8.1.2), encoded by YP_029250.1.
- Methanesulfonate + O2 + Flavin mononucleotide reduced -> Formaldehyde + FMN + H+ + H2O + Sulfite in the cytosol. FmnRD dependent monooxygenase  methanesulfonate, encoded by YP_028969.1.
- O2 + Butanesulfonate + Flavin mononucleotide reduced -> Butanal + FMN + H+ + H2O + Sulfite in the cytosol. FMN dependent monooxygenase  butanesulfonate, encoded by YP_028969.1.
- O2 + Flavin mononucleotide reduced + Hexanesulfonate -> FMN + H+ + H2O + Sulfite + Hexanal in the cytosol. FMN dependent monooxygenase  hexanesulfonate, encoded by YP_028969.1.
- O2 + Taurine + Flavin mononucleotide reduced -> FMN + H+ + H2O + Sulfite + Aminoacetaldehyde in the cytosol. FMN dependent monooxygenase  taurine, encoded by YP_028969.1.
- O2 + Flavin mononucleotide reduced + Sulfoacetate -> FMN + Glyoxylate + H+ + H2O + Sulfite in the cytosol. FMN dependent monooxygenase  sulfoacetate, encoded by YP_028969.1.
- O2 + Flavin mononucleotide reduced + Isethionate -> FMN + Glycolaldehyde + H+ + H2O + Sulfite in the cytosol. FMN dependent monooxygenase  isethionate, encoded by YP_028969.1.